Menaquinone biosynthesis in Corynebacterium aquilae DSM 44791

Class: Quinol/quinone metabolism. Proteins placed by automatic annotation (unreviewed entries).

Sub-pathway: menaquinol from 1,4-dihydroxy-2-naphthoate
Step 1 of 2: 1,4-dihydroxy-2-naphthoate polyprenyltransferase (EC 2.5.1.74). Genes: menA (CAQU_01490, A0A1L7CDM6)
  an all-trans-polyprenyl diphosphate + 1,4-dihydroxy-2-naphthoate + H(+) = a 2-demethylmenaquinol + CO2 + diphosphate [RHEA:26478]
Step 2 of 2: demethylmenaquinone methyltransferase (EC 2.1.1.163). Genes: menG (CAQU_01550, A0A1L7CDW3)
  a 2-demethylmenaquinol + S-adenosyl-L-methionine = a menaquinol + S-adenosyl-L-homocysteine + H(+) [RHEA:42640]

Not placed at a step:
Member: 2-succinyl-5-enolpyruvyl-6-hydroxy-3-cyclohexene-1-carboxylic-acid synthase (EC 2.2.1.9). Genes: menD (CAQU_01535, A0A1L7CDM9)
  isochorismate + 2-oxoglutarate + H(+) = 5-enolpyruvoyl-6-hydroxy-2-succinyl-cyclohex-3-ene-1-carboxylate + CO2 [RHEA:25593]
Member: 1,4-dihydroxy-2-naphthoyl-CoA synthase (EC 4.1.3.36). Genes: menB (CAQU_01525, A0A1L7CDR6)
  2-succinylbenzoyl-CoA + H(+) = 1,4-dihydroxy-2-naphthoyl-CoA + H2O [RHEA:26562]
